Pathway: Homologous recombination - Anaeromyxobacter dehalogenans 2CP-1
KEGG pathway acp03440
Organism: Anaeromyxobacter dehalogenans 2CP-1 (Prokaryotes > Bacteria > Myxococcota > Anaeromyxobacter)
Projected from a reference pathway through KEGG orthologs, so not all of it need apply to this organism.
Class: Genetic Information Processing > Replication and repair

Homologous recombination (HR) is essential for the accurate repair of DNA double-strand breaks (DSBs), potentially lethal lesions. HR takes place in the late S-G2 phase of the cell cycle and involves the generation of a single-stranded region of DNA, followed by strand invasion, formation of a Holliday junction, DNA synthesis using the intact strand as a template, branch migration and resolution. It is investigated that RecA/Rad51 family proteins play a central role. The breast cancer susceptibility protein Brca2 and the RecQ helicase BLM (Bloom syndrome mutated) are tumor suppressors that maintain genome integrity, at least in part, through HR.

## Genes
* A2cp1_1415: single-stranded-DNA-specific exonuclease RecJ [K07462; EC 3.1.-.-]
* A2cp1_3951: single-strand binding protein [K03111]
* A2cp1_0003: DNA replication and repair protein RecF [K03629]
* A2cp1_2653: DNA repair protein RecO [K03584]
* A2cp1_3776: recombination protein RecR [K06187]
* A2cp1_3756: recA protein [K03553]
* A2cp1_4108: recA protein [K03553]
* A2cp1_2646: DNA polymerase I [K02335; EC 2.7.7.7]
* A2cp1_1010: Holliday junction DNA helicase RuvA [K03550]
* A2cp1_1011: Holliday junction DNA helicase RuvB [K03551; EC 5.6.2.4]
* A2cp1_1009: crossover junction endodeoxyribonuclease RuvC [K01159; EC 3.1.21.10]
* A2cp1_0385: putative transcriptional regulator [K03655; EC 5.6.2.4]
* A2cp1_2210: ATP-dependent DNA helicase RecG [K03655; EC 5.6.2.4]
* A2cp1_3593: DNA polymerase III, alpha subunit [K02337; EC 2.7.7.7]
* A2cp1_0002: DNA polymerase III, beta subunit [K02338; EC 2.7.7.7]
* A2cp1_3778: DNA polymerase III, subunits gamma and tau [K02343; EC 2.7.7.7]
* A2cp1_2643: DNA polymerase III delta [K02340; EC 2.7.7.7]
* A2cp1_2644: DNA polymerase III, delta prime subunit [K02341; EC 2.7.7.7]
* A2cp1_0820: Exonuclease RNase T and DNA polymerase III [K02342; EC 2.7.7.7]
* A2cp1_3835: Exonuclease RNase T and DNA polymerase III [K02342; EC 2.7.7.7]
* A2cp1_0764: primosomal protein N' [K04066; EC 5.6.2.4]
